# Ribosome biogenesis in eukaryotes - Geoglobus ahangari
KEGG pathway gah03008
Organism: Geoglobus ahangari (Prokaryotes > Archaea > Methanobacteriota > Geoglobus)
Derived from the reference map by orthology, which does not show that the pathway is active here.
Class: Genetic Information Processing > Translation

[Genes]
- GAH_01544: putative exosome subunit [K14561]
- GAH_01806: rRNA biogenesis protein Nop56/Nop58 [K14564]
- GAH_00122: Ribosome biogenesis protein Nop10 [K11130]
- GAH_00763: hypothetical protein [K14568; EC 2.1.1.260]
- GAH_00380: RNase P/RNase MRP subunit p29 [K03538; EC 3.1.26.5]
- GAH_00958: small GTP-binding protein domain [K06943]
- GAH_01120: NMD protein affecting ribosome stability and mRNA decay [K07562]
- GAH_00145: translation initiation factor 6 {aeIF-6} [K03264]
- GAH_00604: rRNA metabolism protein, SBDS family [K14574]
- GAH_00464: putative nucleotide kinase {related to CMP and AMP kinases} [K18532; EC 2.7.4.3]
- GAH_00879: Serine/threonine protein kinase involved in cell cycle control [K07178; EC 2.7.11.1]
- GAH_02027: RIO-like serine/threonine protein kinase fused to N-terminal HTH domain [K07179; EC 2.7.11.1]
